Mycolic acid biosynthesis in Rhodococcus wratislaviensis

Class: Lipid metabolism. Proteins placed by automatic annotation (unreviewed entries).

Member: enoyl-[acyl-carrier-protein] reductase (NADH) (EC 1.3.1.9). Genes: Rhow_001428 (A0A3D9R556)
  a 2,3-saturated acyl-CoA + NAD(+) = a (2E)-enoyl-CoA + NADH + H(+) [RHEA:18177]
  a 2,3-saturated acyl-[ACP] + NAD(+) = a (2E)-enoyl-[ACP] + NADH + H(+) [RHEA:10240]
Other members. Genes: Rhow_008438 (A0A402CKF8), Rhow_001175 (A0A402CNI9)
